Organism: Lentinus brumalis. Proteins placed by automatic annotation (unreviewed entries).

Sub-pathway: UDP-alpha-D-glucuronate from UDP-alpha-D-glucose
Step 1 of 1: UDP-glucose 6-dehydrogenase (EC 1.1.1.22). Genes: OH76DRAFT_1457970 (A0A371CWC8)
  UDP-alpha-D-glucose + 2 NAD(+) + H2O = UDP-alpha-D-glucuronate + 2 NADH + 3 H(+) [RHEA:23596]

Pathway: UDP-alpha-D-glucuronate biosynthesis (nucleotide-sugar biosynthesis) in Lentinus brumalis.
